One subsystem of 698960.3 (emmamglass/Gardnerella_Pangenome), a genome-scale metabolic model of Gardnerella greenwoodii 00703Dmash: 9 reactions and 7 genes.
The model file names no subsystems; reactions are grouped by the subsystem or pathway that their identifiers have in BiGG, VMH, KEGG or MetaCyc, so a group may be only a fragment of its pathway.
Identifiers like gva:HMPREF0424_0360 are KEGG genes, often of other species, which seem to stand in for this genome's matching genes.

1. Hydroxymethylglutaryl-Coa Reductase, EC 1.1.1.88
   Mevalonic acid + 2 NAD + CoA <-> HMG-CoA + 2 NADH + 2 H+  (cytosol)
   Genes: gva:HMPREF0424_0360

2. Atp:(R)-5-Diphosphomevalonate Carboxy-Lyase (Adding Atp; Isopentenyl-Diphosphate-Forming), EC 4.1.1.33
   5-diphosphomevalonate + ATP -> Isopentenyldiphosphate + ADP + Phosphate + CO2  (cytosol)
   Genes: gva:HMPREF0424_0313

3. Isopentenylpyrophosphate Isomerase, EC 5.3.3.2
   Isopentenyldiphosphate <-> DMAPP  (cytosol)
   Genes: piv:NCTC13079_01562 or gva:HMPREF0424_0314

4. (2E,6E)-farnesyl diphosphate synthetase, EC 2.5.1.1
   Isopentenyldiphosphate + DMAPP -> PPi + H+ + Geranyldiphosphate  (cytosol)
   Genes: gva:HMPREF0424_0690

5. (2E,6E)-farnesyl diphosphate synthase, EC 2.5.1.10
   Geranyldiphosphate + Isopentenyldiphosphate -> Farnesyldiphosphate + PPi + H+  (cytosol)
   Genes: gva:HMPREF0424_0690

6. Trans,Trans-Farnesyl-Diphosphate:Isopentenyl-Diphosphate Farnesyltranstransferase, EC 2.5.1.29
   Isopentenyldiphosphate + Farnesyldiphosphate -> Geranylgeranyl diphosphate + PPi + H+  (cytosol)
   Genes: gva:HMPREF0424_0690

7. Di-Trans,Poly-Cis-Decaprenyl-Diphosphate:Isopentenyl-Diphosphate, EC 2.5.1.31
   trans,trans,cis-Geranylgeranyl diphosphate + 7 Isopentenyldiphosphate -> Bactoprenyl diphosphate + 7 PPi + 7 H+  (cytosol)
   Genes: gva:HMPREF0424_0451

8. (E)-4-hydroxy-3-methylbut-2-en-1-yl diphosphate reductase, EC 1.17.1.2
   1-Hydroxy-2-methyl-2-butenyl 4-diphosphate + NADH + H+ -> H2O + NAD + DMAPP  (cytosol)
   Genes: mtho:MOTHE_c13140

9. (E)-4-hydroxy-3-methylbut-2-en-1-yl diphosphate reductase, EC 1.17.1.2
   NADPH + H+ + 1-Hydroxy-2-methyl-2-butenyl 4-diphosphate -> H2O + NADP + Isopentenyldiphosphate  (cytosol)
   Genes: mtho:MOTHE_c13140

Genes: piv:NCTC13079_01562, gva:HMPREF0424_0314, gva:HMPREF0424_0451, gva:HMPREF0424_0360, gva:HMPREF0424_0313, gva:HMPREF0424_0690, mtho:MOTHE_c13140

Subsystem: Terpenoid backbone biosynthesis